A KEGG organism pathway
Organism: Methylobacterium organophilum (Prokaryotes > Bacteria > Alphaproteobacteria > Methylobacterium)
Genes are placed on KEGG's reference pathway by orthology. The organism may not use every step.

[Reaction sequence 1 (genes listed for only part of it)]
Step 1: D-Glucose 1-phosphate => UDP-glucose. UTP + D-Glucose 1-phosphate <=> Diphosphate + UDP-glucose (R00289, EC 2.7.7.9). Catalysed by UTP--glucose-1-phosphate uridylyltransferase: galU (MMB17_10830).
Step 2: UDP-glucose => Amylose. UDP-glucose + Amylose <=> UDP + Amylose (R00292, EC 2.4.1.11). Catalysed by glycogen synthase: MMB17_14780.
Step 3: From the substrate of step 1: D-Glucose 1-phosphate => ADP-glucose. Reaction R00948. No gene is listed for this step.
Step 4: ADP-glucose => Amylose. ADP-glucose + Amylose <=> ADP + Amylose (R02421, EC 2.4.1.21). Catalysed by starch synthase: glgA (MMB17_15850).
Step 5: Amylose <=> Starch (R02110, EC 2.4.1.18). Catalysed by 1,4-alpha-glucan branching enzyme: glgB (MMB17_07755).

[Reaction sequence 2 (genes listed for only part of it)]
Step 1: D-Glucose 1-phosphate => ADP-glucose. Reaction R00948. No gene is listed for this step.
Step 2: ADP-glucose => Amylose. Reaction R02421 (glgA), as in step 4 of reaction sequence 1.
Step 3: Amylose => Starch. Reaction R02110 (glgB), as in step 5 of reaction sequence 1.
Step 4: Starch => Maltodextrin. Starch + n H2O <=> (n+1) Maltodextrin (R11261, EC 3.2.1.68). Catalysed by isoamylase: glgX (MMB17_01715), glgX (MMB17_04095).
Step 5: Maltodextrin <=> 1-alpha-D-[(1->4)-alpha-D-Glucosyl](n-1)-alpha-D-glucopyranoside. Reaction R01824. No gene is listed for this step.
Step 6: 1-alpha-D-[(1->4)-alpha-D-Glucosyl](n-1)-alpha-D-glucopyranoside => alpha,alpha-Trehalose. 1-alpha-D-[(1->4)-alpha-D-Glucosyl](n-1)-alpha-D-glucopyranoside + H2O <=> alpha,alpha-Trehalose + Maltodextrin (R11256, EC 3.2.1.141). Catalysed by maltooligosyltrehalose trehalohydrolase: treZ (MMB17_07735).

[Reaction sequence 3]
Step 1: Starch => D-Glucose 1-phosphate. Starch + Orthophosphate <=> Amylose + D-Glucose 1-phosphate (R02111, EC 2.4.1.1). Catalysed by glycogen phosphorylase: MMB17_15840; 4-alpha-glucanotransferase: MMB17_07740.
Step 2: D-Glucose 1-phosphate <=> D-Glucose 6-phosphate (R08639, EC 5.4.2.2). Catalysed by phosphoglucomutase: MMB17_12195; phosphomannomutase / phosphoglucomutase: MMB17_06840.

[Further reactions]
D-Glucose => D-Glucose 6-phosphate. ATP + D-Glucose <=> ADP + D-Glucose 6-phosphate (R00299, EC 2.7.1.2). Catalysed by glucokinase: MMB17_14180, MMB17_17675.
D-Glucose 6-phosphate <=> D-Fructose 6-phosphate (R00771, EC 5.3.1.9). Catalysed by transaldolase / glucose-6-phosphate isomerase: MMB17_15445.
UDP-glucose + D-Glucose 6-phosphate => alpha,alpha'-Trehalose 6-phosphate. UDP-glucose + alpha-D-Glucose 6-phosphate <=> UDP + alpha,alpha'-Trehalose 6-phosphate (R02737, EC 2.4.1.15). Catalysed by trehalose 6-phosphate synthase: otsA (MMB17_01720).
alpha,alpha'-Trehalose 6-phosphate => alpha,alpha-Trehalose. alpha,alpha'-Trehalose 6-phosphate + H2O <=> alpha,alpha-Trehalose + Orthophosphate (R02778, EC 3.1.3.12). Catalysed by trehalose 6-phosphate phosphatase: otsB (MMB17_17875).
alpha-Maltose 1-phosphate => Amylose. alpha-Maltose 1-phosphate + Amylose(n) <=> Orthophosphate + Amylose(n+2) (R09994, EC 2.4.99.16). Catalysed by starch synthase (maltosyl-transferring): MMB17_07745.
Cellobiose => D-Glucose. Cellobiose + H2O <=> 2 D-Glucose (R00306, EC 3.2.1.21). Catalysed by beta-glucosidase: MMB17_02425.
Cellodextrin => Cellobiose + D-Glucose. Cellodextrin + (n-2) H2O <=> (n-2) D-Glucose + Cellobiose (R02887, EC 3.2.1.21). Catalysed by beta-glucosidase: MMB17_02425.
Starch <=> Dextrin + Maltose (R02112, EC 3.2.1.1). Catalysed by maltose alpha-D-glucosyltransferase / alpha-amylase: treS (MMB17_07750), MMB17_09085.
Maltose => D-Glucose. Maltose + H2O <=> 2 D-Glucose (R00028, EC 3.2.1.20). Catalysed by alpha-glucosidase: MMB17_15845.
Maltose <=> alpha,alpha-Trehalose (R01557, EC 5.4.99.16). Catalysed by maltose alpha-D-glucosyltransferase / alpha-amylase: treS, MMB17_09085.
Maltose => D-Glucose + Amylose. Amylose + n D-Glucose <=> n Maltose (R05196, EC 2.4.1.25). Catalysed by 4-alpha-glucanotransferase: MMB17_07740.
Maltodextrin => Maltose. Maltodextrin + H2O <=> Maltose (R11262, EC 3.2.1.1). Catalysed by maltose alpha-D-glucosyltransferase / alpha-amylase: treS, MMB17_09085.
Sucrose => D-Glucose + D-Fructose. Sucrose + H2O <=> D-Fructose + D-Glucose (R00801, EC 3.2.1.20). Catalysed by alpha-glucosidase: MMB17_15845.
beta-D-Glucoside => D-Glucose. beta-D-Glucoside + H2O <=> D-Glucose + ROH (R03527, EC 3.2.1.21). Catalysed by beta-glucosidase: MMB17_02425.

Name of this pathway: Starch and sucrose metabolism - Methylobacterium organophilum
KEGG pathway mog00500
Class: Metabolism > Carbohydrate metabolism

[Modules complete in this genome]
Glycogen biosynthesis, glucose-1P => glycogen/starch (M00854)
